Carbohydrate-active enzymes of one genome, by CAZy family (locus or protein name [GenBank protein]).
Glycoside Hydrolases (GH) in 70 proteins; GlycosylTransferases (GT) in 25 proteins; Polysaccharide Lyases (PL) in 1 proteins; Carbohydrate Esterases (CE) in 4 proteins; Auxiliary Activitys (AA) in 1 proteins; Carbohydrate-Binding Modules (CBM) in 9 proteins

GH1
  J0K77_02990 [QSQ00478.1]
  J0K77_10985 [QSP99400.1]
  J0K77_13580 [QSP99831.1]
  J0K77_09500 [QSP99134.1]
  J0K77_08400 [QSP98964.1]
  J0K77_02010 (AscB) [QSQ00300.1]
  J0K77_03150 [QSQ00506.1]
  J0K77_01995 [QSQ00297.1]
  J0K77_00155 (LacG) [QSP99972.1]
  J0K77_01775 [QSQ00257.1]
  J0K77_03110 [QSQ00499.1]
GH2
  J0K77_15235 [QSQ01359.1]
  J0K77_11815 (fragment) [QSP99544.1]
  J0K77_05770 [QSQ00971.1]
GH3
  J0K77_11745 [QSP99535.1]
GH4
  J0K77_08550 [QSP98992.1]
  J0K77_14545 [QSQ01412.1]
  J0K77_09505 [QSP99135.1]
GH13
  J0K77_14575 (GtfA) [QSQ01417.1]
  J0K77_02380 (TreC) [QSQ00369.1]
  J0K77_06675 [QSQ01130.1]
  J0K77_14570 (fragment) [QSQ01416.1]
  J0K77_14035 [QSP99906.1]
  J0K77_01990 [QSQ00296.1]
GH20
  J0K77_15230 [QSQ01358.1]
GH23
  J0K77_13755 [QSP99862.1]
  J0K77_00265 [QSP99992.1]
  J0K77_08295 (fragment) [QSP98944.1]
  J0K77_04760 [QSQ00794.1]
GH28
  J0K77_12665 [QSP99684.1]
  J0K77_12635 [QSP99679.1]
GH32
  J0K77_04855 [QSQ00811.1]
  J0K77_15305 [QSQ01370.1]
  J0K77_14675 [QSQ01432.1]
  J0K77_04810 [QSQ00802.1]
GH36
  J0K77_14565 [QSQ01415.1]
  J0K77_05765 [QSQ00970.1]
GH38
  J0K77_13620 [QSP99839.1]
  J0K77_12760 [QSP99702.1]
GH43
  J0K77_11270 [QSP99453.1]
GH43+CBM91
  J0K77_12645 [QSP99681.1]
GH51
  J0K77_11275 [QSQ01283.1]
  J0K77_11300 [QSP99458.1]
GH53+CBM61
  J0K77_00170 [QSP99975.1]
GH65
  J0K77_02190 [QSQ00333.1]
  J0K77_14000 [QSP99899.1]
GH73
  J0K77_13505 [QSP99817.1]
  J0K77_07745 [QSP98848.1]
  J0K77_02340 [QSQ00361.1]
  J0K77_15520 [QSQ01468.1]
  J0K77_11975 [QSP99567.1]
  J0K77_13790 [QSP99867.1]
GH73+CBM50
  J0K77_07135 [QSQ01213.1]
GH73+CBM50+CBM50+CBM50+CBM50+CBM50+CBM50
  J0K77_12925 [QSP99731.1]
GH78
  J0K77_06800 [QSQ01153.1]
GH84
  J0K77_15240 [QSQ01360.1]
GH85
  J0K77_01115 (fragment) [QSQ00150.1]
GH88
  J0K77_10385 [QSP99295.1]
  J0K77_10375 [QSP99293.1]
GH92
  J0K77_12775 [QSP99705.1]
GH105
  J0K77_12670 [QSP99685.1]
  J0K77_01170 [QSQ00161.1]
GH125
  J0K77_12765 [QSP99703.1]
GH154
  J0K77_10380 [QSP99294.1]
GH170
  J0K77_07225 [QSP98757.1]
  J0K77_03245 [QSQ00524.1]
GH172
  J0K77_01625 [QSQ00233.1]
  J0K77_03490 [QSQ00571.1]
GHnc
  J0K77_04570 [QSQ00763.1]
GT1
  J0K77_08530 [QSP98988.1]
  J0K77_09375 (fragment) [QSP99110.1]
  J0K77_09380 (fragment) [QSP99111.1]
GT2
  J0K77_04095 [QSQ00681.1]
  J0K77_01350 [QSQ00195.1]
  J0K77_02855 [QSQ00453.1]
  J0K77_04170 [QSQ00696.1]
  J0K77_04105 [QSQ00683.1]
  J0K77_09365 [QSP99108.1]
GT2+GT2
  J0K77_04155 [QSQ00693.1]
GT4
  J0K77_08895 [QSP99039.1]
  J0K77_09370 [QSP99109.1]
  J0K77_09345 [QSP99105.1]
  J0K77_08890 [QSP99038.1]
GT8
  J0K77_06275 [QSQ01059.1]
  J0K77_06280 [QSQ01060.1]
GT28
  J0K77_03930 (MurG) [QSQ00651.1]
GT32
  J0K77_09350 [QSP99106.1]
GT51
  J0K77_07080 [QSQ01204.1]
  J0K77_12745 [QSP99699.1]
  J0K77_09555 [QSP99145.1]
GT119
  J0K77_07545 [QSP98809.1]
  J0K77_06430 [QSQ01085.1]
  J0K77_02880 [QSQ00458.1]
GTnc
  J0K77_04100 [QSQ00682.1]
PL9
  J0K77_02775 [QSQ00438.1]
CE4
  J0K77_09945 [QSP99210.1]
CE8
  J0K77_12655 (fragment) [QSP99683.1]
CE9
  J0K77_07810 (NagA) [QSP98861.1]
CE12
  J0K77_12725 [QSP99695.1]
AA10
  J0K77_08980 [QSP99052.1]
CBM34+GH13
  J0K77_06530 [QSQ01101.1]
CBM50
  J0K77_08185 [QSP98924.1]
  J0K77_11985 [QSP99569.1]
  J0K77_07850 [QSP98866.1]
  J0K77_02640 [QSQ00414.1]

This is Enterococcus faecium AUSMDU00011555.